Organism: Glycine max
Source: MapMan bin assignment (MapMan store resource 533)

Genes assigned to this bin (20):
LOC100499696, LOC100527158, LOC100527464, LOC100782967, LOC100785464, LOC100787827, LOC100790459, LOC100791566, LOC100794287, LOC100798550, LOC100799091, LOC100801284, LOC100803222, LOC100805035, LOC100805460, LOC100806681, LOC100808748, LOC100812451, LOC100816833, ROP10

MapMan bin: Multi-process regulation > ROP-GTPase regulatory system > small GTPase (ROP)
Identifier: 27.5.1
Parent bin: Multi-process regulation > ROP-GTPase regulatory system
